Glycerophospholipid metabolism in Leminorella richardii

Class: Membrane lipid metabolism. Proteins placed by automatic annotation (unreviewed entries).

Member: glycerol-3-phosphate dehydrogenase [NAD(P)(+)] (EC 1.1.1.94); glycerol-3-phosphate dehydrogenase (NAD(+)) (EC 1.1.1.8). Genes: gpsA (NCTC12151_00151, A0A2X4UMY2)
  sn-glycerol 3-phosphate + NAD(+) = dihydroxyacetone phosphate + NADH + H(+) [RHEA:11092]
  sn-glycerol 3-phosphate + NADP(+) = dihydroxyacetone phosphate + NADPH + H(+) [RHEA:11096]
